Golga4
Organism: Mus musculus (translated from human by orthology)
Identifier: Q91VW5
Protein name: Golgin subfamily A member 4

Regulation collected from pathway and interaction resources:
- Signalling regulators without a cited paper, each acts on Golga4: Chek1 [HPRD, PhosphoSite, iPTMnet, phosphoELM]
- Ar (Androgen receptor) regulates transcription of Golga4 [HTRIdb; PMID 20610535]
- Phosphorylation at Ser72 by Chek1 [HPRD, PhosphoSite, phosphoELM]
- Phosphorylation at Ser93 by Chek1 [HPRD, PhosphoSite, phosphoELM]
- Binding partners, no direction known: Arl1 [HINT, HPRD, Lit-BM-17; PMID 11303027, 12972563, 14580338]; Exoc1 [HINT, IntAct, SPIKE; PMID 33961781, 17043677, 31413325, 17145710]